Vancomycin resistance - Sanguibacter biliveldensis
KEGG pathway sbil01502
Organism: Sanguibacter biliveldensis (Prokaryotes > Bacteria > Actinomycetota > Sanguibacter)
Genes are placed on KEGG's reference pathway by orthology. The organism may not use every step.
Only part of this genome's gene assignments is listed here.
Class: Human Diseases > Drug resistance: antimicrobial

[Interactions and regulation (reference wiring, genes placed by orthology)]
Vancomycin is linked to SANBI_002642 [vanSAc] (relation type not given).

[Genes]
mraY (SANBI_002238): (GenBank) phospho-N-acetylmuramoyl-pentapeptide-transferase [K01000; EC 2.7.8.13]
alr (SANBI_002854): (GenBank) alanine racemase [K01775; EC 5.1.1.1]
SANBI_001104: D-alanine--D-alanine ligase [K01921; EC 6.3.2.4]
SANBI_003749: D-alanine--D-alanine ligase [K01921; EC 6.3.2.4]
SANBI_002239: UDP-N-acetylmuramoyl-tripeptide--D-alanyl-D-alanine ligase [K01929; EC 6.3.2.10]
murG (SANBI_002235): (GenBank) undecaprenyldiphospho-muramoylpentapeptide beta-N-acetylglucosaminyltransferase [K02563; EC 2.4.1.227]
SANBI_002644: M15 family metallopeptidase [K07260; EC 3.4.17.14]
SANBI_003460: M15 family metallopeptidase [K07260; EC 3.4.17.14]
SANBI_002642: HAMP domain-containing sensor histidine kinase [K18351; EC 2.7.13.3]
